FMN biosynthesis in Streptomyces venezuelae

Class: Cofactor biosynthesis. Proteins placed by automatic annotation (unreviewed entries).

Sub-pathway: FMN from riboflavin (ATP route)
Step 1 of 1: riboflavin kinase (EC 2.7.1.26); FAD synthase (EC 2.7.7.2). Genes: DEJ47_28165 (A0A5P2BH67)
  riboflavin + ATP = FMN + ADP + H(+) [RHEA:14357]
  FMN + ATP + H(+) = FAD + diphosphate [RHEA:17237]
